Protoporphyrin-IX biosynthesis in Propioniferax innocua

Class: Porphyrin-containing compound metabolism. Proteins placed by automatic annotation (unreviewed entries).

Sub-pathway: 5-aminolevulinate from L-glutamyl-tRNA(Glu)
Step 1 of 2: glutamyl-tRNA reductase (EC 1.2.1.70). Genes: hemA (FB460_1945, A0A542ZCK7)
  (S)-4-amino-5-oxopentanoate + tRNA(Glu) + NADP(+) = L-glutamyl-tRNA(Glu) + NADPH + H(+) [RHEA:12344]
Step 2 of 2: glutamate-1-semialdehyde 2,1-aminomutase (EC 5.4.3.8). Genes: hemL (FB460_1941, A0A542ZCP7)
  (S)-4-amino-5-oxopentanoate = 5-aminolevulinate [RHEA:14265]

Sub-pathway: coproporphyrinogen-III from 5-aminolevulinate
Step 1 of 4: porphobilinogen synthase (EC 4.2.1.24). Genes: FB460_1942 (A0A542ZCQ4)
  2 5-aminolevulinate = porphobilinogen + 2 H2O + H(+) [RHEA:24064]
Step 4 of 4: uroporphyrinogen decarboxylase (EC 4.1.1.37). Genes: hemE (FB460_0373, A0A542ZQR4)
  uroporphyrinogen III + 4 H(+) = coproporphyrinogen III + 4 CO2 [RHEA:19865]
